Transport in Ralstonia mannitolilytica SN82F48
Subsystem of EMBL GEMs Ralstonia mannitolilytica SN82F48, a genome-scale metabolic model of Ralstonia mannitolilytica SN82F48. It holds 65 reactions and 77 genes.
The model file names no subsystems; reactions are grouped by the subsystem or pathway that their identifiers have in BiGG, VMH, KEGG or MetaCyc, so a group may be only a fragment of its pathway.

reaction | equation | compartment | EC | gene rule | PMID
2PGLYCt6: 2 Phosphoglycolate transport inout via proton symport | H+ [extracellular space] + 2-Phosphoglycolate [extracellular space] <=> 2-Phosphoglycolate [cytosol] + H+ [cytosol] | several | - | - | -
AGMPTRCtpp: Agmatine/putrescine antiporter (periplasm) | Putrescine [cytosol] + Agmatine [periplasm] <=> Agmatine [cytosol] + Putrescine [periplasm] | several | - | TK49_RS16935 or TK49_RS20390 | -
ARBabc: L-arabinose transport via ABC system | ATP [cytosol] + H2O [cytosol] + L-Arabinose [extracellular space] => ADP [cytosol] + L-Arabinose [cytosol] + H+ [cytosol] + Phosphate [cytosol] | several | 3.6.3.17 | WP_027680541.1 and TK49_RS06635 and araG | -
ASNt2r: L asparagine reversible transport via proton symport | L-Asparagine [extracellular space] + H+ [extracellular space] <=> L-Asparagine [cytosol] + H+ [cytosol] | several | - | - | -
ASPabc: L-aspartate transport via ABC system | ATP [cytosol] + H2O [cytosol] + L-Aspartate [extracellular space] => ADP [cytosol] + L-Aspartate [cytosol] + H+ [cytosol] + Phosphate [cytosol] | several | 3.6.3.21 | TK49_RS05475 and gltK and TK49_RS05490 and TK49_RS05480 | -
ASPt2r: L aspartate reversible transport via proton symport | L-Aspartate [extracellular space] + H+ [extracellular space] <=> L-Aspartate [cytosol] + H+ [cytosol] | several | - | TK49_RS13430 | -
BALAt2r: Beta Alanine transport in via proton symport | Beta-Alanine [extracellular space] + H+ [extracellular space] => Beta-Alanine [cytosol] + H+ [cytosol] | several | - | TK49_RS20390 | -
CD2t4: Cadminum transport out via antiport | Cadmium [cytosol] + H+ [extracellular space] + Potassium [extracellular space] => H+ [cytosol] + Potassium [cytosol] + Cadmium [extracellular space] | several | - | TK49_RS01185 | -
CITt12: Citrate transport in via Ni complex | Citrate [extracellular space] + H+ [extracellular space] + Nickel [extracellular space] => Citrate [cytosol] + H+ [cytosol] + Nickel [cytosol] | several | - | - | -
COBALTt5: Cobalt (Co+2) transport via diffusion (extracellular to cytoplasm) | Co2+ [cytosol] <=> Co2+ [extracellular space] | several | - | TK49_RS17330 | -
CRO4t3: Chromate transport out via proton antiport | H+ [extracellular space] + Chromate [cytosol] => H+ [cytosol] + Chromate [extracellular space] | several | - | TK49_RS09085 | -
Cut1: Copper export via ATPase | ATP [cytosol] + Cu2+ [cytosol] + H2O [cytosol] => ADP [cytosol] + H+ [cytosol] + Phosphate [cytosol] + Cu2+ [extracellular space] | several | 3.6.3.4 | copC or TK49_RS16570 or TK49_RS02555 | -
DACTt3: Diacetyl transport out via proton antiport | H+ [extracellular space] + Diacetyl [cytosol] => H+ [cytosol] + Diacetyl [extracellular space] | several | - | - | -
FE2abc: Iron (II) transport via ABC system | ATP [cytosol] + H2O [cytosol] + Fe2+ [extracellular space] => ADP [cytosol] + Fe2+ [cytosol] + H+ [cytosol] + Phosphate [cytosol] | several | - | ychF | -
FRUpts: D-fructose transport via PEP:Pyr PTS | Phosphoenolpyruvate [cytosol] + D-Fructose [extracellular space] => D-Fructose 1-phosphate [cytosol] + Pyruvate [cytosol] | several | - | ptsN or (TK49_RS06060 and ptsP) or (ptsN and TK49_RS04765 and ptsP) | -
FRUt3: D-fructose transport in via proton symport (periplasm) | D-Fructose [periplasm] + H+ [periplasm] => D-Fructose [cytosol] + H+ [cytosol] | several | - | - | -
GALCTNt2r: D-galactonate transport via proton symport, reversible | D-Galactonate [extracellular space] + H+ [extracellular space] <=> D-Galactonate [cytosol] + H+ [cytosol] | several | - | TK49_RS17080 | -
GALURt2r: D-galacturonate transport via proton symport, reversible | D-Galacturonate [extracellular space] + H+ [extracellular space] <=> D-Galacturonate [cytosol] + H+ [cytosol] | several | - | TK49_RS09640 | -
GLCURt2r: D-glucuronate transport via proton symport, reversible | D-Glucuronate [extracellular space] + H+ [extracellular space] <=> D-Glucuronate [cytosol] + H+ [cytosol] | several | - | TK49_RS09640 | -
GLNabc: L-glutamine transport via ABC system | ATP [cytosol] + H2O [cytosol] + L-Glutamine [extracellular space] => ADP [cytosol] + L-Glutamine [cytosol] + H+ [cytosol] + Phosphate [cytosol] | several | 3.6.3.21 | (TK49_RS03710 and TK49_RS15845 and TK49_RS15850) or (TK49_RS19985 and TK49_RS03705 and TK49_RS14725 and WP_045787910.1) | -
GLUabc: L-glutamate transport via ABC system | ATP [cytosol] + H2O [cytosol] + L-Glutamate [extracellular space] => ADP [cytosol] + L-Glutamate [cytosol] + H+ [cytosol] + Phosphate [cytosol] | several | 3.6.3.21 | (TK49_RS02905 and TK49_RS15845) or (TK49_RS05475 and gltK and TK49_RS05490 and TK49_RS05480) | -
GLUt2r: L glutamate transport via proton symport  reversible | L-Glutamate [extracellular space] + H+ [extracellular space] <=> L-Glutamate [cytosol] + H+ [cytosol] | several | - | TK49_RS13430 | -
GLUt4: Na+/glutamate symport | L-Glutamate [extracellular space] + Sodium [extracellular space] => L-Glutamate [cytosol] + Sodium [cytosol] | several | - | TK49_RS11315 or TK49_RS13430 | -
GLYBt2r: Glycine betaine transport via proton symport, reversible | Glycine betaine [extracellular space] + H+ [extracellular space] <=> Glycine betaine [cytosol] + H+ [cytosol] | several | - | - | -
GLYC3Pabc: Sn-Glycerol 3-phosphate transport via ABC system | ATP [cytosol] + H2O [cytosol] + Glycerol 3-phosphate [extracellular space] => ADP [cytosol] + Glycerol 3-phosphate [cytosol] + H+ [cytosol] + Phosphate [cytosol] | several | 3.6.3.20 | ugpB and ugpA and ugpE and TK49_RS10470 | -
HEXSabc: Hexanesulfonate transport via ABC system | ATP [cytosol] + H2O [cytosol] + Hexanesulfonate [extracellular space] => ADP [cytosol] + H+ [cytosol] + Phosphate [cytosol] + Hexanesulfonate [cytosol] | several | - | - | -
HISt2r: L histidine reversible transport via proton symport | H+ [extracellular space] + L-Histidine [extracellular space] <=> H+ [cytosol] + L-Histidine [cytosol] | several | - | TK49_RS16935 | -
HPACt2r: Ydroxyphenylacetate transport in via proton symporter | H+ [extracellular space] + 4-Hydroxyphenylacetate [extracellular space] <=> H+ [cytosol] + 4-Hydroxyphenylacetate [cytosol] | several | - | TK49_RS15040 | -
Kabc: Potassium ABC transporter | ATP [cytosol] + H2O [cytosol] + Potassium [extracellular space] => ADP [cytosol] + H+ [cytosol] + Potassium [cytosol] + Phosphate [cytosol] | several | 3.6.3.12 | kdpC and kdpB and kdpA | -
Kt1: Potassium transport via uniport (facilitated diffusion) | Potassium [extracellular space] => Potassium [cytosol] | several | - | TK49_RS16295 | -
L_LACt3: L LACt3 | L-Lactate [cytosol] + H+ [extracellular space] => H+ [cytosol] + L-Lactate [extracellular space] | several | - | TK49_RS15440 | -
LYSt3r: L lysine transport out via proton antiport reversible | L-Lysine [cytosol] + H+ [extracellular space] => H+ [cytosol] + L-Lysine [extracellular space] | several | - | TK49_RS08715 | -
MALt4: Namalate symporter | L-Malate [extracellular space] + Sodium [extracellular space] => L-Malate [cytosol] + Sodium [cytosol] | several | - | TK49_RS19015 | -
MALtpp: Malate transport via diffusion (periplasm to cytosol) | H+ [periplasm] + L-Malate [periplasm] <=> H+ [cytosol] + L-Malate [cytosol] | several | - | - | -
MALTHPabc | ATP [cytosol] + H2O [cytosol] + Maltoheptaose [extracellular space] => ADP [cytosol] + H+ [cytosol] + Maltoheptaose [cytosol] + Phosphate [cytosol] | several | - | - | -
MALTTRabc: Maltotriose transport via ABC system | ATP [cytosol] + H2O [cytosol] + Maltotriose [extracellular space] => ADP [cytosol] + H+ [cytosol] + Maltotriose [cytosol] + Phosphate [cytosol] | several | 3.6.3 | - | -
MAN1Pt6: MAN1P transport inout via proton symport | H+ [extracellular space] + D-Mannose 1-phosphate [extracellular space] <=> H+ [cytosol] + D-Mannose 1-phosphate [cytosol] | several | - | - | -
METabc: L-methionine transport via ABC system | ATP [cytosol] + H2O [cytosol] + L-Methionine [extracellular space] => ADP [cytosol] + H+ [cytosol] + L-Methionine [cytosol] + Phosphate [cytosol] | several | - | TK49_RS02735 and TK49_RS08865 and TK49_RS08860 | -
MGt5: Magnesium transport in/out via permease (no H+) | Magnesium [extracellular space] => Magnesium [cytosol] | several | - | TK49_RS17330 | -
MNt2: Manganese transport in via proton symport | H+ [extracellular space] + Mn2+ [extracellular space] => H+ [cytosol] + Mn2+ [cytosol] | several | - | TK49_RS22165 or TK49_RS20370 or TK49_RS17630 | -
MOBDabc: Molybdate transport via ABC system | ATP [cytosol] + H2O [cytosol] + Molybdate [extracellular space] => ADP [cytosol] + H+ [cytosol] + Molybdate [cytosol] + Phosphate [cytosol] | several | 3.6.3.29 | (TK49_RS16905 and modA and TK49_RS21635 and TK49_RS10860) or (modA and TK49_RS21635 and modB and TK49_RS10860) | -
OAO5t3pp: O-antigen unit (O5) translocase | H+ [periplasm] + Undecaprenyl diphosphate galactose-rhamnose-mannose-abequose-acetyl [cytosol] => H+ [cytosol] + Undecaprenyl diphosphate galactose-rhamnose-mannose-abequose-acetyl [periplasm] | several | - | - | -
OAO5t3ex: O-antigen unit (O5) translocase | Undecaprenyl diphosphate galactose-rhamnose-mannose-abequose-acetyl [periplasm] => Undecaprenyl diphosphate galactose-rhamnose-mannose-abequose-acetyl [extracellular space] | several | - | - | -
OCDCAt2pp: Octadecanoate transport via proton symport | H+ [periplasm] + Octadecanoate (n-C18:0) [periplasm] => H+ [cytosol] + Octadecanoate (n-C18:0) [cytosol] | several | - | TK49_RS00435 | -
OCDCEAt2pp: Octadecenoate transport via proton symport | H+ [periplasm] + Octadecenoate (n-C18:1) [periplasm] => H+ [cytosol] + Octadecenoate (n-C18:1) [cytosol] | several | - | TK49_RS00435 | -
PHEt2r: L phenylalanine reversible transport via proton symport | H+ [extracellular space] + L-Phenylalanine [extracellular space] <=> H+ [cytosol] + L-Phenylalanine [cytosol] | several | - | TK49_RS16935 or TK49_RS20390 | -
PIabc: Phosphate transport via ABC system | ATP [cytosol] + H2O [cytosol] + Phosphate [extracellular space] => ADP [cytosol] + H+ [cytosol] + 2 Phosphate [cytosol] | several | 3.6.3.27 | pstB and pstA and pstC and pstS | -
PIt7: Phosphate transport in/out via three Na+ symporter | 3 Sodium [extracellular space] + Phosphate [extracellular space] => 3 Sodium [cytosol] + Phosphate [cytosol] | several | - | TK49_RS05150 | -
QUINtex | Quinate [extracellular space] <=> Quinate [periplasm] | several | - | TK49_RS10080 | -
RIBabc: D-ribose transport via ABC system | ATP [cytosol] + H2O [cytosol] + D-Ribose [extracellular space] => ADP [cytosol] + H+ [cytosol] + Phosphate [cytosol] + D-Ribose [cytosol] | several | 3.6.3.17 | TK49_RS20935 and TK49_RS20940 and yjfF and WP_045220438.1 | -
SKMt2 | H+ [extracellular space] + Shikimate [extracellular space] <=> H+ [cytosol] + Shikimate [cytosol] | several | - | TK49_RS06110 | -
SO4t2: Sulfate transport in via proton symport | H+ [extracellular space] + Sulfate [extracellular space] => H+ [cytosol] + Sulfate [cytosol] | several | - | TK49_RS14305 | -
St: Sulfur diffusion | Sulfur [extracellular space] <=> Sulfur [cytosol] | several | - | none (spontaneous) | -
SULabc: Sulfate transport via ABC system | ATP [cytosol] + H2O [cytosol] + Sulfate [extracellular space] => ADP [cytosol] + H+ [cytosol] + Phosphate [cytosol] + Sulfate [cytosol] | several | 3.6.3.25 | TK49_RS20430 or (TK49_RS16905 and modA and TK49_RS21635 and TK49_RS10860) or (modA and TK49_RS21635 and modB and TK49_RS10860) | -
THMt6: Thymine transport inout via proton symport | H+ [extracellular space] + Thymine [extracellular space] <=> H+ [cytosol] + Thymine [cytosol] | several | - | - | -
TRPt2r: L tryptophan reversible transport via proton symport | H+ [extracellular space] + L-Tryptophan [extracellular space] <=> H+ [cytosol] + L-Tryptophan [cytosol] | several | - | TK49_RS16935 | -
TSULabc: Thiosulfate transport via ABC system | ATP [cytosol] + H2O [cytosol] + Thiosulfate [extracellular space] => ADP [cytosol] + H+ [cytosol] + Phosphate [cytosol] + Thiosulfate [cytosol] | several | 3.6.3.25 | TK49_RS20430 or (TK49_RS16905 and modA and TK49_RS21635 and TK49_RS10860) or (modA and TK49_RS21635 and modB and TK49_RS10860) | -
TYRt2r: L tyrosine reversible transport via proton symport | H+ [extracellular space] + L-Tyrosine [extracellular space] <=> H+ [cytosol] + L-Tyrosine [cytosol] | several | - | TK49_RS16935 or TK49_RS20390 | -
URATEt_1: Urate permease | H+ [extracellular space] + Urate [extracellular space] <=> H+ [cytosol] + Urate [cytosol] | several | - | TK49_RS20240 or TK49_RS20835 | -
XANt2: Xanthine transport in via proton symport | H+ [extracellular space] + Xanthine [extracellular space] => H+ [cytosol] + Xanthine [cytosol] | several | - | TK49_RS14035 | -
XYLabc: D-xylose transport via ABC system | ATP [cytosol] + H2O [cytosol] + D-Xylose [extracellular space] => ADP [cytosol] + H+ [cytosol] + Phosphate [cytosol] + D-Xylose [cytosol] | several | - | xylF and TK49_RS18855 and TK49_RS20860 | -
CAt4: Calcium transport inout via proton antiporter | Calcium [cytosol] + H+ [extracellular space] <=> H+ [cytosol] + Calcium [extracellular space] | several | - | TK49_RS19900 | -
CITt14: Citrate transport in via Ca complex | Calcium [extracellular space] + Citrate [extracellular space] + H+ [extracellular space] => Calcium [cytosol] + Citrate [cytosol] + H+ [cytosol] | several | - | TK49_RS18265 | -
CITt15: Citrate transport in via Zn complex | Citrate [extracellular space] + H+ [extracellular space] + Zinc [extracellular space] => Citrate [cytosol] + H+ [cytosol] + Zinc [cytosol] | several | - | - | -
ZN2t4: Zinc transport out via antiport | Zinc [cytosol] + H+ [extracellular space] + Potassium [extracellular space] => H+ [cytosol] + Potassium [cytosol] + Zinc [extracellular space] | several | - | TK49_RS01185 | -